A KEGG organism pathway
Organism: Leptolyngbya sp. NIES-3755 (Prokaryotes > Bacteria > Cyanobacteriota > Leptolyngbya)
Projected from a reference pathway through KEGG orthologs, so not all of it need apply to this organism.

Reaction sequence 1 (genes listed for only part of it)
Step 1: Geranylgeranyl diphosphate => Prephytoene diphosphate. 2 Geranylgeranyl diphosphate <=> Diphosphate + Prephytoene diphosphate (R02065, EC 2.5.1.32). Catalysed by 15-cis-phytoene synthase: LEP3755_22450.
Step 2: Prephytoene diphosphate => 15-cis-Phytoene. Prephytoene diphosphate <=> Diphosphate + 15-cis-Phytoene (R04218, EC 2.5.1.32). Catalysed by 15-cis-phytoene synthase: LEP3755_22450.
Step 3: 15-cis-Phytoene => 15,9'-dicis-Phytofluene. 15-cis-Phytoene + Plastoquinone <=> 15,9'-dicis-Phytofluene + Plastoquinol (R09653, EC 1.3.5.5). Catalysed by 15-cis-phytoene desaturase: LEP3755_22460.
Step 4: 15,9'-dicis-Phytofluene => 9,15,9'-tricis-zeta-Carotene. 15,9'-dicis-Phytofluene + Plastoquinone <=> 9,15,9'-tricis-zeta-Carotene + Plastoquinol (R09654, EC 1.3.5.5). Catalysed by 15-cis-phytoene desaturase: LEP3755_22460.
Step 5: 9,15,9'-tricis-zeta-Carotene <=> 9,9'-dicis-zeta-Carotene (R09655, EC 5.2.1.12). Catalysed by zeta-carotene isomerase: LEP3755_38020.
Step 6: 9,9'-dicis-zeta-Carotene => 7,9,9'-tricis-Neurosporene. 9,9'-dicis-zeta-Carotene + Quinone <=> 7,9,9'-tricis-Neurosporene + Hydroquinone (R09656, EC 1.3.5.6). Catalysed by zeta-carotene desaturase: LEP3755_42080.
Step 7: 7,9,9'-tricis-Neurosporene => 7,9,7',9'-tetracis-Lycopene. 7,9,9'-tricis-Neurosporene + Quinone <=> 7,9,7',9'-tetracis-Lycopene + Hydroquinone (R09658, EC 1.3.5.6). Catalysed by zeta-carotene desaturase: LEP3755_42080.
Step 8: 7,9,7',9'-tetracis-Lycopene <=> Lycopene (R07512, EC 5.2.1.13). Catalysed by prolycopene isomerase: LEP3755_16360.
Step 9: From the product of step 2: 15-cis-Phytoene => all-trans-Phytofluene. Reaction R09692. No gene is listed for this step.
Step 10: all-trans-Phytofluene => all-trans-zeta-Carotene. all-trans-Phytofluene + Acceptor <=> all-trans-zeta-Carotene + Reduced acceptor (R04787, EC 1.3.5.5). Catalysed by 15-cis-phytoene desaturase: LEP3755_22460.
Step 11: all-trans-zeta-Carotene => all-trans-Neurosporene. all-trans-zeta-Carotene + Reduced acceptor + Oxygen <=> all-trans-Neurosporene + 2 H2O + Acceptor (R04798, EC 1.3.5.6). Catalysed by zeta-carotene desaturase: LEP3755_42080.
Step 12: all-trans-Neurosporene => Lycopene. all-trans-Neurosporene + Reduced acceptor + Oxygen <=> Lycopene + Acceptor + 2 H2O (R04800, EC 1.3.5.6). Catalysed by zeta-carotene desaturase: LEP3755_42080.

Reaction sequence 2
Step 1: Lycopene <=> gamma-Carotene (R05341, EC 5.5.1.19). Catalysed by lycopene cyclase CruA: LEP3755_45660; lycopene cyclase CruP: LEP3755_10910.
Step 2: gamma-Carotene <=> beta-Carotene (R03824, EC 5.5.1.19). Catalysed by lycopene cyclase CruA: LEP3755_45660; lycopene cyclase CruP: LEP3755_10910.
Step 3: beta-Carotene => beta-Cryptoxanthin. beta-Carotene + 2 Reduced ferredoxin + H+ + Oxygen <=> beta-Cryptoxanthin + 2 Oxidized ferredoxin + H2O (R07558, EC 1.14.13.-). Catalysed by beta-carotene hydroxylase: LEP3755_41820.
Step 4: beta-Cryptoxanthin => Zeaxanthin. beta-Cryptoxanthin + 2 Reduced ferredoxin + H+ + Oxygen <=> Zeaxanthin + 2 Oxidized ferredoxin + H2O (R07559, EC 1.14.13.-). Catalysed by beta-carotene hydroxylase: LEP3755_41820.

Further reactions
* beta-Carotene => Echinenone. beta-Carotene + 2 Reduced acceptor + 2 Oxygen <=> Echinenone + 2 Acceptor + 3 H2O (R05345, EC 1.14.99.63). Catalysed by beta-carotene/zeaxanthin 4-ketolase: LEP3755_43260.
* Echinenone => Canthaxanthin. Echinenone + 2 Reduced acceptor + 2 Oxygen <=> Canthaxanthin + 2 Acceptor + 3 H2O (R07563, EC 1.14.99.63). Catalysed by beta-carotene/zeaxanthin 4-ketolase: LEP3755_43260.
* Prephytoene diphosphate => 15-cis-Phytoene. Prephytoene diphosphate <=> all-trans-Phytoene + Diphosphate (R07270, EC 2.5.1.32). Catalysed by 15-cis-phytoene synthase: LEP3755_22450.
* 15-cis-Phytoene => all-trans-Phytofluene. all-trans-Phytoene + Acceptor <=> all-trans-Phytofluene + Reduced acceptor (R04786, EC 1.3.5.5). Catalysed by 15-cis-phytoene desaturase: LEP3755_22460.
* (2'S)-Deoxymyxol 2'-alpha-L-fucoside <=> (3R,2'S)-Myxol 2'-alpha-L-fucoside (R07556, EC 1.14.13.-). Catalysed by beta-carotene hydroxylase: LEP3755_41820.
* (3R,2'S)-Myxol 2'-alpha-L-fucoside => (3S,2'S)-4-Ketomyxol 2'-alpha-L-fucoside. (3R,2'S)-Myxol 2'-alpha-L-fucoside + 2 Reduced acceptor + 2 Oxygen <=> (3S,2'S)-4-Ketomyxol 2'-alpha-L-fucoside + 2 Acceptor + 3 H2O (R07557, EC 1.14.99.64). Catalysed by beta-carotene/zeaxanthin 4-ketolase: LEP3755_43260.
* (2'S)-Deoxymyxol 2'-(2,4-di-O-methyl-alpha-L-fucoside) <=> (3R,2'S)-Myxol 2'-(2,4-di-O-methyl-alpha-L-fucoside) (R07554, EC 1.14.13.-). Catalysed by beta-carotene hydroxylase: LEP3755_41820.
* beta-Carotene <=> Echinenone (R12179). Catalysed by beta-carotene ketolase (CrtO type): LEP3755_23720.
* Echinenone => 3'-Hydroxyechinenone. Echinenone + 2 Reduced ferredoxin + H+ + Oxygen <=> 3'-Hydroxyechinenone + 2 Oxidized ferredoxin + H2O (R07561, EC 1.14.13.-). Catalysed by beta-carotene hydroxylase: LEP3755_41820.
* 3'-Hydroxyechinenone => Phoenicoxanthin. 3'-Hydroxyechinenone + 2 Reduced acceptor + 2 Oxygen <=> Phoenicoxanthin + 2 Acceptor + 3 H2O (R07566, EC 1.14.99.64). Catalysed by beta-carotene/zeaxanthin 4-ketolase: LEP3755_43260.
* Adonixanthin => Astaxanthin. Adonixanthin + 2 Reduced acceptor + 2 Oxygen <=> Astaxanthin + 2 Acceptor + 3 H2O (R07573, EC 1.14.99.64). Catalysed by beta-carotene/zeaxanthin 4-ketolase: LEP3755_43260.
* 3-Hydroxyechinenone => Phoenicoxanthin. 3-Hydroxyechinenone + 2 Reduced acceptor + 2 Oxygen <=> Phoenicoxanthin + 2 Acceptor + 3 H2O (R07567, EC 1.14.99.63). Catalysed by beta-carotene/zeaxanthin 4-ketolase: LEP3755_43260.
* Echinenone <=> Canthaxanthin (R12180). Catalysed by beta-carotene ketolase (CrtO type): LEP3755_23720.
* Zeaxanthin => Adonixanthin. Zeaxanthin + 2 Reduced acceptor + 2 Oxygen <=> Adonixanthin + 2 Acceptor + 3 H2O (R07571, EC 1.14.99.64). Catalysed by beta-carotene/zeaxanthin 4-ketolase: LEP3755_43260.
* beta-Cryptoxanthin => 3'-Hydroxyechinenone. beta-Cryptoxanthin + 2 Reduced acceptor + 2 Oxygen <=> 3'-Hydroxyechinenone + 2 Acceptor + 3 H2O (R07564, EC 1.14.99.63). Catalysed by beta-carotene/zeaxanthin 4-ketolase: LEP3755_43260.
* beta-Cryptoxanthin => 3-Hydroxyechinenone. beta-Cryptoxanthin + 2 Reduced acceptor + 2 Oxygen <=> 3-Hydroxyechinenone + 2 Acceptor + 3 H2O (R07565, EC 1.14.99.64). Catalysed by beta-carotene/zeaxanthin 4-ketolase: LEP3755_43260.

This pathway is Carotenoid biosynthesis - Leptolyngbya sp. NIES-3755.
KEGG pathway len00906
Class: Metabolism > Metabolism of terpenoids and polyketides

Modules complete in this genome
* Lycopene biosynthesis, geranylgeranyl-PP => lycopene (M00097)
* Zeaxanthin biosynthesis, lycopene => beta-carotene => zeaxanthin (M01045)
